Organism: Fusobacterium necrogenes. Proteins placed by automatic annotation (unreviewed entries).

Other members. Genes: rmlC_1 (NCTC10723_00245, A0A377GV06), rmlC_2 (NCTC10723_00581, A0A377GX57), rmlC_3 (NCTC10723_01276, A0A377GY14), rmlC_4 (NCTC10723_01761, A0A377GZ66)

Pathway: dTDP-L-rhamnose biosynthesis (carbohydrate biosynthesis) in Fusobacterium necrogenes.
